A KEGG organism pathway
Organism: Rhododendron vialii (Eukaryotes > Plants > Eudicots > Heath family) (part 1 of 2)
Derived from the reference map by orthology, which does not show that the pathway is active here.

[Genes]
* 131302185: 18S ribosomal RNA [K01979]
* 131309099: 18S ribosomal RNA [K01979]
* 131309100: 18S ribosomal RNA [K01979]
* 131309101: 18S ribosomal RNA [K01979]
* 131309102: 18S ribosomal RNA [K01979]
* 131309103: 18S ribosomal RNA [K01979]
* 131309104: 18S ribosomal RNA [K01979]
* 131309105: 18S ribosomal RNA [K01979]
* 131309107: 18S ribosomal RNA [K01979]
* 131309109: 18S ribosomal RNA [K01979]
* 131309110: 18S ribosomal RNA [K01979]
* 131309111: 18S ribosomal RNA [K01979]
* 131309112: 18S ribosomal RNA [K01979]
* 131309113: 18S ribosomal RNA [K01979]
* 131309114: 18S ribosomal RNA [K01979]
* 131309115: 18S ribosomal RNA [K01979]
* 131309116: 18S ribosomal RNA [K01979]
* 131309117: 18S ribosomal RNA [K01979]
* 131309120: 18S ribosomal RNA [K01979]
* 131309121: 18S ribosomal RNA [K01979]
* 131309122: 18S ribosomal RNA [K01979]
* 131309123: 18S ribosomal RNA [K01979]
* 131309124: 18S ribosomal RNA [K01979]
* 131309125: 18S ribosomal RNA [K01979]
* 131309126: 18S ribosomal RNA [K01979]
* 131309127: 18S ribosomal RNA [K01979]
* 131309128: 18S ribosomal RNA [K01979]
* 131309129: 18S ribosomal RNA [K01979]
* 131309132: 18S ribosomal RNA [K01979]
* 131309133: 18S ribosomal RNA [K01979]
* 131309134: 18S ribosomal RNA [K01979]
* 131309135: 18S ribosomal RNA [K01979]
* 131309136: 18S ribosomal RNA [K01979]
* 131309137: 18S ribosomal RNA [K01979]
* 131309138: 18S ribosomal RNA [K01979]
* 131309139: 18S ribosomal RNA [K01979]
* 131309140: 18S ribosomal RNA [K01979]
* 131309142: 18S ribosomal RNA [K01979]
* 131309144: 18S ribosomal RNA [K01979]
* 131309145: 18S ribosomal RNA [K01979]
* 131309146: 18S ribosomal RNA [K01979]
* 131309147: 18S ribosomal RNA [K01979]
* 131309148: 18S ribosomal RNA [K01979]
* 131309149: 18S ribosomal RNA [K01979]
* 131309150: 18S ribosomal RNA [K01979]
* 131309151: 18S ribosomal RNA [K01979]
* 131309153: 18S ribosomal RNA [K01979]
* 131309154: 18S ribosomal RNA [K01979]
* 131309156: 18S ribosomal RNA [K01979]
* 131309157: 18S ribosomal RNA [K01979]
* 131309158: 18S ribosomal RNA [K01979]
* 131309159: 18S ribosomal RNA [K01979]
* 131309160: 18S ribosomal RNA [K01979]
* 131309161: 18S ribosomal RNA [K01979]
* 131309162: 18S ribosomal RNA [K01979]
* 131309164: 18S ribosomal RNA [K01979]
* 131309165: 18S ribosomal RNA [K01979]
* 131309166: 18S ribosomal RNA [K01979]
* 131309168: 18S ribosomal RNA [K01979]
* 131309169: 18S ribosomal RNA [K01979]
* 131309170: 18S ribosomal RNA [K01979]
* 131309171: 18S ribosomal RNA [K01979]
* 131309172: 18S ribosomal RNA [K01979]
* 131309173: 18S ribosomal RNA [K01979]
* 131309175: 18S ribosomal RNA [K01979]
* 131309176: 18S ribosomal RNA [K01979]
* 131309177: 18S ribosomal RNA [K01979]
* 131309178: 18S ribosomal RNA [K01979]
* 131309180: 18S ribosomal RNA [K01979]
* 131309181: 18S ribosomal RNA [K01979]
* 131309182: 18S ribosomal RNA [K01979]
* 131309183: 18S ribosomal RNA [K01979]
* 131309192: 28S ribosomal RNA [K01982]
* 131309193: 28S ribosomal RNA [K01982]
* 131309194: 28S ribosomal RNA [K01982]
* 131309195: 28S ribosomal RNA [K01982]
* 131309197: 28S ribosomal RNA [K01982]
* 131309199: 28S ribosomal RNA [K01982]
* 131309200: 28S ribosomal RNA [K01982]
* 131309201: 28S ribosomal RNA [K01982]
* 131309202: 28S ribosomal RNA [K01982]
* 131309203: 28S ribosomal RNA [K01982]
* 131309204: 28S ribosomal RNA [K01982]
* 131309205: 28S ribosomal RNA [K01982]
* 131309206: 28S ribosomal RNA [K01982]
* 131309208: 28S ribosomal RNA [K01982]
* 131309209: 28S ribosomal RNA [K01982]
* 131309211: 28S ribosomal RNA [K01982]
* 131309212: 28S ribosomal RNA [K01982]
* 131309213: 28S ribosomal RNA [K01982]
* 131309214: 28S ribosomal RNA [K01982]
* 131309215: 28S ribosomal RNA [K01982]
* 131309216: 28S ribosomal RNA [K01982]
* 131309217: 28S ribosomal RNA [K01982]
* 131309219: 28S ribosomal RNA [K01982]
* 131309220: 28S ribosomal RNA [K01982]
* 131309221: 28S ribosomal RNA [K01982]
* 131309223: 28S ribosomal RNA [K01982]
* 131309224: 28S ribosomal RNA [K01982]
* 131309225: 28S ribosomal RNA [K01982]
* 131309226: 28S ribosomal RNA [K01982]
* 131309227: 28S ribosomal RNA [K01982]
* 131309228: 28S ribosomal RNA [K01982]
* 131309230: 28S ribosomal RNA [K01982]
* 131309231: 28S ribosomal RNA [K01982]
* 131309232: 28S ribosomal RNA [K01982]
* 131309233: 28S ribosomal RNA [K01982]
* 131309235: 28S ribosomal RNA [K01982]
* 131309236: 28S ribosomal RNA [K01982]
* 131309237: 28S ribosomal RNA [K01982]
* 131309238: 28S ribosomal RNA [K01982]
* 131309239: 28S ribosomal RNA [K01982]
* 131309241: 28S ribosomal RNA [K01982]
* 131309242: 28S ribosomal RNA [K01982]
* 131309243: 28S ribosomal RNA [K01982]
* 131309244: 28S ribosomal RNA [K01982]
* 131309245: 28S ribosomal RNA [K01982]
* 131309247: 28S ribosomal RNA [K01982]
* 131309248: 28S ribosomal RNA [K01982]
* 131309249: 28S ribosomal RNA [K01982]
* 131309250: 28S ribosomal RNA [K01982]
* 131309252: 28S ribosomal RNA [K01982]
* 131309253: 28S ribosomal RNA [K01982]
* 131309254: 28S ribosomal RNA [K01982]
* 131309255: 28S ribosomal RNA [K01982]
* 131309256: 28S ribosomal RNA [K01982]
* 131309257: 28S ribosomal RNA [K01982]
* 131309259: 28S ribosomal RNA [K01982]
* 131309260: 28S ribosomal RNA [K01982]
* 131309261: 28S ribosomal RNA [K01982]
* 131309263: 28S ribosomal RNA [K01982]
* 131309264: 28S ribosomal RNA [K01982]
* 131309265: 28S ribosomal RNA [K01982]
* 131309266: 28S ribosomal RNA [K01982]
* 131309267: 28S ribosomal RNA [K01982]
* 131309268: 28S ribosomal RNA [K01982]
* 131309269: 28S ribosomal RNA [K01982]
* 131309271: 28S ribosomal RNA [K01982]
* 131309272: 28S ribosomal RNA [K01982]
* 131309274: 28S ribosomal RNA [K01982]
* 131309275: 28S ribosomal RNA [K01982]
* 131309276: 28S ribosomal RNA [K01982]
* 131309277: 28S ribosomal RNA [K01982]
* 131309278: 28S ribosomal RNA [K01982]
* 131309279: 28S ribosomal RNA [K01982]
* 131309280: 28S ribosomal RNA [K01982]
* 131309281: 28S ribosomal RNA [K01982]
* 131309283: 28S ribosomal RNA [K01982]
* 131309285: 28S ribosomal RNA [K01982]
* 131309286: 28S ribosomal RNA [K01982]
* 131309287: 28S ribosomal RNA [K01982]
* 131309288: 28S ribosomal RNA [K01982]
* 131304892: 5S ribosomal RNA [K01981]
* 131304893: 5S ribosomal RNA [K01981]
* 131304894: 5S ribosomal RNA [K01981]
* 131304895: 5S ribosomal RNA [K01981]
* 131304896: 5S ribosomal RNA [K01981]
* 131304897: 5S ribosomal RNA [K01981]
* 131304898: 5S ribosomal RNA [K01981]
* 131304899: 5S ribosomal RNA [K01981]
* 131304900: 5S ribosomal RNA [K01981]
* 131304901: 5S ribosomal RNA [K01981]
* 131304902: 5S ribosomal RNA [K01981]
* 131304903: 5S ribosomal RNA [K01981]
* 131304904: 5S ribosomal RNA [K01981]
* 131304906: 5S ribosomal RNA [K01981]
* 131304907: 5S ribosomal RNA [K01981]
* 131304908: 5S ribosomal RNA [K01981]
* 131304909: 5S ribosomal RNA [K01981]
* 131304910: 5S ribosomal RNA [K01981]
* 131304911: 5S ribosomal RNA [K01981]
* 131304912: 5S ribosomal RNA [K01981]
* 131304913: 5S ribosomal RNA [K01981]
* 131304914: 5S ribosomal RNA [K01981]
* 131304915: 5S ribosomal RNA [K01981]
* 131304916: 5S ribosomal RNA [K01981]
* 131304917: 5S ribosomal RNA [K01981]
* 131304918: 5S ribosomal RNA [K01981]
* 131304919: 5S ribosomal RNA [K01981]
* 131304920: 5S ribosomal RNA [K01981]
* 131304922: 5S ribosomal RNA [K01981]
* 131304923: 5S ribosomal RNA [K01981]
* 131304924: 5S ribosomal RNA [K01981]
* 131304925: 5S ribosomal RNA [K01981]
* 131304926: 5S ribosomal RNA [K01981]
* 131304928: 5S ribosomal RNA [K01981]
* 131304929: 5S ribosomal RNA [K01981]
* 131304930: 5S ribosomal RNA [K01981]
* 131304931: 5S ribosomal RNA [K01981]
* 131304932: 5S ribosomal RNA [K01981]
* 131304933: 5S ribosomal RNA [K01981]
* 131304934: 5S ribosomal RNA [K01981]
* 131304935: 5S ribosomal RNA [K01981]
* 131304936: 5S ribosomal RNA [K01981]
* 131304937: 5S ribosomal RNA [K01981]
* 131304939: 5S ribosomal RNA [K01981]
* 131304940: 5S ribosomal RNA [K01981]
* 131304941: 5S ribosomal RNA [K01981]
* 131304942: 5S ribosomal RNA [K01981]
* 131304943: 5S ribosomal RNA [K01981]
* 131304944: 5S ribosomal RNA [K01981]
* 131304945: 5S ribosomal RNA [K01981]
* 131304946: 5S ribosomal RNA [K01981]
* 131304947: 5S ribosomal RNA [K01981]
* 131304948: 5S ribosomal RNA [K01981]
* 131304949: 5S ribosomal RNA [K01981]
* 131304950: 5S ribosomal RNA [K01981]
* 131304951: 5S ribosomal RNA [K01981]
* 131304952: 5S ribosomal RNA [K01981]
* 131304953: 5S ribosomal RNA [K01981]
* 131304954: 5S ribosomal RNA [K01981]
* 131304955: 5S ribosomal RNA [K01981]
* 131304956: 5S ribosomal RNA [K01981]
* 131304957: 5S ribosomal RNA [K01981]
* 131304958: 5S ribosomal RNA [K01981]
* 131304959: 5S ribosomal RNA [K01981]
* 131304960: 5S ribosomal RNA [K01981]
* 131304961: 5S ribosomal RNA [K01981]
* 131304962: 5S ribosomal RNA [K01981]
* 131304963: 5S ribosomal RNA [K01981]
* 131304964: 5S ribosomal RNA [K01981]
* 131304965: 5S ribosomal RNA [K01981]
* 131304966: 5S ribosomal RNA [K01981]
* 131304967: 5S ribosomal RNA [K01981]
* 131304968: 5S ribosomal RNA [K01981]
* 131304969: 5S ribosomal RNA [K01981]
* 131304970: 5S ribosomal RNA [K01981]
* 131304971: 5S ribosomal RNA [K01981]
* 131304972: 5S ribosomal RNA [K01981]
* 131304973: 5S ribosomal RNA [K01981]
* 131304974: 5S ribosomal RNA [K01981]
* 131304975: 5S ribosomal RNA [K01981]
* 131304976: 5S ribosomal RNA [K01981]
* 131304977: 5S ribosomal RNA [K01981]
* 131304978: 5S ribosomal RNA [K01981]
* 131304979: 5S ribosomal RNA [K01981]
* 131304980: 5S ribosomal RNA [K01981]
* 131304981: 5S ribosomal RNA [K01981]
* 131304982: 5S ribosomal RNA [K01981]
* 131304983: 5S ribosomal RNA [K01981]
* 131304984: 5S ribosomal RNA [K01981]
* 131304985: 5S ribosomal RNA [K01981]
* 131304986: 5S ribosomal RNA [K01981]
* 131304987: 5S ribosomal RNA [K01981]
* 131304988: 5S ribosomal RNA [K01981]
* 131304989: 5S ribosomal RNA [K01981]
* 131304990: 5S ribosomal RNA [K01981]
* 131304991: 5S ribosomal RNA [K01981]
* 131304992: 5S ribosomal RNA [K01981]
* 131304993: 5S ribosomal RNA [K01981]
* 131304994: 5S ribosomal RNA [K01981]
* 131304995: 5S ribosomal RNA [K01981]
* 131304996: 5S ribosomal RNA [K01981]
* 131304997: 5S ribosomal RNA [K01981]
* 131304998: 5S ribosomal RNA [K01981]
* 131304999: 5S ribosomal RNA [K01981]
* 131305000: 5S ribosomal RNA [K01981]
* 131305001: 5S ribosomal RNA [K01981]
* 131305002: 5S ribosomal RNA [K01981]
* 131305003: 5S ribosomal RNA [K01981]
* 131305005: 5S ribosomal RNA [K01981]
* 131305006: 5S ribosomal RNA [K01981]
* 131305007: 5S ribosomal RNA [K01981]
* 131305008: 5S ribosomal RNA [K01981]
* 131305009: 5S ribosomal RNA [K01981]
* 131305010: 5S ribosomal RNA [K01981]
* 131305011: 5S ribosomal RNA [K01981]
* 131305012: 5S ribosomal RNA [K01981]
* 131305013: 5S ribosomal RNA [K01981]
* 131305014: 5S ribosomal RNA [K01981]
* 131305015: 5S ribosomal RNA [K01981]
* 131305016: 5S ribosomal RNA [K01981]
* 131305017: 5S ribosomal RNA [K01981]
* 131305018: 5S ribosomal RNA [K01981]
* 131305019: 5S ribosomal RNA [K01981]
* 131305021: 5S ribosomal RNA [K01981]
* 131305022: 5S ribosomal RNA [K01981]
* 131305023: 5S ribosomal RNA [K01981]
* 131305024: 5S ribosomal RNA [K01981]
* 131305025: 5S ribosomal RNA [K01981]
* 131305026: 5S ribosomal RNA [K01981]
* 131305027: 5S ribosomal RNA [K01981]
* 131305028: 5S ribosomal RNA [K01981]
* 131305029: 5S ribosomal RNA [K01981]
* 131305030: 5S ribosomal RNA [K01981]
* 131305031: 5S ribosomal RNA [K01981]
* 131305032: 5S ribosomal RNA [K01981]
* 131305033: 5S ribosomal RNA [K01981]
* 131305034: 5S ribosomal RNA [K01981]
* 131305035: 5S ribosomal RNA [K01981]
* 131305037: 5S ribosomal RNA [K01981]
* 131305038: 5S ribosomal RNA [K01981]
* 131305039: 5S ribosomal RNA [K01981]
* 131305040: 5S ribosomal RNA [K01981]
* 131305041: 5S ribosomal RNA [K01981]
* 131305042: 5S ribosomal RNA [K01981]
* 131305043: 5S ribosomal RNA [K01981]
* 131305044: 5S ribosomal RNA [K01981]
* 131305045: 5S ribosomal RNA [K01981]
* 131305046: 5S ribosomal RNA [K01981]
* 131305047: 5S ribosomal RNA [K01981]
* 131305048: 5S ribosomal RNA [K01981]
* 131305049: 5S ribosomal RNA [K01981]
* 131305050: 5S ribosomal RNA [K01981]
* 131305051: 5S ribosomal RNA [K01981]
* 131305053: 5S ribosomal RNA [K01981]
* 131305054: 5S ribosomal RNA [K01981]
* 131305055: 5S ribosomal RNA [K01981]
* 131305056: 5S ribosomal RNA [K01981]
* 131305057: 5S ribosomal RNA [K01981]
* 131305058: 5S ribosomal RNA [K01981]
* 131305059: 5S ribosomal RNA [K01981]
* 131305060: 5S ribosomal RNA [K01981]
* 131305061: 5S ribosomal RNA [K01981]
* 131305062: 5S ribosomal RNA [K01981]
* 131305063: 5S ribosomal RNA [K01981]
* 131305064: 5S ribosomal RNA [K01981]
* 131305065: 5S ribosomal RNA [K01981]
* 131305066: 5S ribosomal RNA [K01981]
* 131305067: 5S ribosomal RNA [K01981]
* 131305069: 5S ribosomal RNA [K01981]
* 131305070: 5S ribosomal RNA [K01981]
* 131305071: 5S ribosomal RNA [K01981]
* 131305072: 5S ribosomal RNA [K01981]
* 131305073: 5S ribosomal RNA [K01981]
* 131305074: 5S ribosomal RNA [K01981]
* 131305075: 5S ribosomal RNA [K01981]
* 131305076: 5S ribosomal RNA [K01981]
* 131305077: 5S ribosomal RNA [K01981]
* 131305078: 5S ribosomal RNA [K01981]
* 131305079: 5S ribosomal RNA [K01981]
* 131305080: 5S ribosomal RNA [K01981]
* 131305081: 5S ribosomal RNA [K01981]
* 131305082: 5S ribosomal RNA [K01981]
* 131305083: 5S ribosomal RNA [K01981]
* 131305084: 5S ribosomal RNA [K01981]
* 131305085: 5S ribosomal RNA [K01981]
* 131305086: 5S ribosomal RNA [K01981]
* 131305087: 5S ribosomal RNA [K01981]
* 131305088: 5S ribosomal RNA [K01981]
* 131305089: 5S ribosomal RNA [K01981]
* 131305090: 5S ribosomal RNA [K01981]
* 131305091: 5S ribosomal RNA [K01981]
* 131305092: 5S ribosomal RNA [K01981]
* 131305093: 5S ribosomal RNA [K01981]
* 131305095: 5S ribosomal RNA [K01981]
* 131305096: 5S ribosomal RNA [K01981]
* 131305097: 5S ribosomal RNA [K01981]
* 131305098: 5S ribosomal RNA [K01981]
* 131305099: 5S ribosomal RNA [K01981]
* 131305100: 5S ribosomal RNA [K01981]
* 131305101: 5S ribosomal RNA [K01981]
* 131305102: 5S ribosomal RNA [K01981]
* 131305103: 5S ribosomal RNA [K01981]
* 131305104: 5S ribosomal RNA [K01981]
* 131305105: 5S ribosomal RNA [K01981]
* 131305106: 5S ribosomal RNA [K01981]
* 131305107: 5S ribosomal RNA [K01981]
* 131305108: 5S ribosomal RNA [K01981]
* 131305109: 5S ribosomal RNA [K01981]
* 131305111: 5S ribosomal RNA [K01981]
* 131305112: 5S ribosomal RNA [K01981]
* 131305113: 5S ribosomal RNA [K01981]
* 131305114: 5S ribosomal RNA [K01981]
* 131305115: 5S ribosomal RNA [K01981]
* 131305116: 5S ribosomal RNA [K01981]
* 131305117: 5S ribosomal RNA [K01981]
* 131305118: 5S ribosomal RNA [K01981]
* 131305119: 5S ribosomal RNA [K01981]
* 131305120: 5S ribosomal RNA [K01981]
* 131305121: 5S ribosomal RNA [K01981]
* 131305122: 5S ribosomal RNA [K01981]
* 131305123: 5S ribosomal RNA [K01981]
* 131305124: 5S ribosomal RNA [K01981]
* 131305125: 5S ribosomal RNA [K01981]
* 131305126: 5S ribosomal RNA [K01981]
* 131305127: 5S ribosomal RNA [K01981]
* 131305128: 5S ribosomal RNA [K01981]
* 131305129: 5S ribosomal RNA [K01981]
* 131305130: 5S ribosomal RNA [K01981]
* 131305131: 5S ribosomal RNA [K01981]
* 131305132: 5S ribosomal RNA [K01981]
* 131305133: 5S ribosomal RNA [K01981]
* 131305134: 5S ribosomal RNA [K01981]
* 131305135: 5S ribosomal RNA [K01981]
* 131305136: 5S ribosomal RNA [K01981]
* 131305137: 5S ribosomal RNA [K01981]
* 131305138: 5S ribosomal RNA [K01981]
* 131305139: 5S ribosomal RNA [K01981]
* 131305140: 5S ribosomal RNA [K01981]
* 131305141: 5S ribosomal RNA [K01981]
* 131305142: 5S ribosomal RNA [K01981]
* 131305143: 5S ribosomal RNA [K01981]
* 131305144: 5S ribosomal RNA [K01981]
* 131305145: 5S ribosomal RNA [K01981]
* 131305146: 5S ribosomal RNA [K01981]
* 131305147: 5S ribosomal RNA [K01981]
* 131305148: 5S ribosomal RNA [K01981]
* 131305149: 5S ribosomal RNA [K01981]
* 131305150: 5S ribosomal RNA [K01981]
* 131305151: 5S ribosomal RNA [K01981]
* 131305152: 5S ribosomal RNA [K01981]
* 131305153: 5S ribosomal RNA [K01981]
* 131305154: 5S ribosomal RNA [K01981]
* 131305155: 5S ribosomal RNA [K01981]
* 131305156: 5S ribosomal RNA [K01981]
* 131305157: 5S ribosomal RNA [K01981]
* 131305158: 5S ribosomal RNA [K01981]
* 131305159: 5S ribosomal RNA [K01981]
* 131305160: 5S ribosomal RNA [K01981]
* 131305161: 5S ribosomal RNA [K01981]
* 131305162: 5S ribosomal RNA [K01981]
* 131305163: 5S ribosomal RNA [K01981]
* 131305164: 5S ribosomal RNA [K01981]
* 131305165: 5S ribosomal RNA [K01981]
* 131305166: 5S ribosomal RNA [K01981]
* 131305167: 5S ribosomal RNA [K01981]
* 131305168: 5S ribosomal RNA [K01981]
* 131305169: 5S ribosomal RNA [K01981]
* 131305170: 5S ribosomal RNA [K01981]
* 131305171: 5S ribosomal RNA [K01981]
* 131305172: 5S ribosomal RNA [K01981]
* 131305173: 5S ribosomal RNA [K01981]
* 131305174: 5S ribosomal RNA [K01981]
* 131305175: 5S ribosomal RNA [K01981]
* 131305176: 5S ribosomal RNA [K01981]
* 131305177: 5S ribosomal RNA [K01981]
* 131305178: 5S ribosomal RNA [K01981]
* 131305179: 5S ribosomal RNA [K01981]
* 131305180: 5S ribosomal RNA [K01981]
* 131305181: 5S ribosomal RNA [K01981]
* 131305182: 5S ribosomal RNA [K01981]
* 131305183: 5S ribosomal RNA [K01981]
* 131305184: 5S ribosomal RNA [K01981]
* 131305185: 5S ribosomal RNA [K01981]
* 131305187: 5S ribosomal RNA [K01981]
* 131305188: 5S ribosomal RNA [K01981]
* 131305189: 5S ribosomal RNA [K01981]
* 131305190: 5S ribosomal RNA [K01981]
* 131305191: 5S ribosomal RNA [K01981]
* 131305192: 5S ribosomal RNA [K01981]
* 131305193: 5S ribosomal RNA [K01981]
* 131305194: 5S ribosomal RNA [K01981]
* 131305195: 5S ribosomal RNA [K01981]
* 131305196: 5S ribosomal RNA [K01981]
* 131305197: 5S ribosomal RNA [K01981]
* 131305198: 5S ribosomal RNA [K01981]
* 131305199: 5S ribosomal RNA [K01981]
* 131305200: 5S ribosomal RNA [K01981]
* 131305201: 5S ribosomal RNA [K01981]
* 131305203: 5S ribosomal RNA [K01981]
* 131305204: 5S ribosomal RNA [K01981]
* 131305205: 5S ribosomal RNA [K01981]
* 131305206: 5S ribosomal RNA [K01981]
* 131305207: 5S ribosomal RNA [K01981]
* 131305208: 5S ribosomal RNA [K01981]
* 131305209: 5S ribosomal RNA [K01981]
* 131305210: 5S ribosomal RNA [K01981]
* 131305211: 5S ribosomal RNA [K01981]
* 131305212: 5S ribosomal RNA [K01981]
* 131305213: 5S ribosomal RNA [K01981]
* 131305214: 5S ribosomal RNA [K01981]
* 131305215: 5S ribosomal RNA [K01981]
* 131305216: 5S ribosomal RNA [K01981]
* 131305217: 5S ribosomal RNA [K01981]
* 131305219: 5S ribosomal RNA [K01981]
* 131305220: 5S ribosomal RNA [K01981]
* 131305221: 5S ribosomal RNA [K01981]
* 131305222: 5S ribosomal RNA [K01981]
* 131305223: 5S ribosomal RNA [K01981]
* 131305224: 5S ribosomal RNA [K01981]
* 131305225: 5S ribosomal RNA [K01981]
* 131305226: 5S ribosomal RNA [K01981]
* 131305227: 5S ribosomal RNA [K01981]
* 131305228: 5S ribosomal RNA [K01981]
* 131305229: 5S ribosomal RNA [K01981]
* 131305230: 5S ribosomal RNA [K01981]
* 131305231: 5S ribosomal RNA [K01981]
* 131305232: 5S ribosomal RNA [K01981]
* 131305233: 5S ribosomal RNA [K01981]
* 131305235: 5S ribosomal RNA [K01981]
* 131305236: 5S ribosomal RNA [K01981]
* 131305237: 5S ribosomal RNA [K01981]
* 131305238: 5S ribosomal RNA [K01981]
* 131305239: 5S ribosomal RNA [K01981]
* 131305240: 5S ribosomal RNA [K01981]
* 131305241: 5S ribosomal RNA [K01981]
* 131305242: 5S ribosomal RNA [K01981]
* 131305243: 5S ribosomal RNA [K01981]
* 131305244: 5S ribosomal RNA [K01981]
* 131305245: 5S ribosomal RNA [K01981]
* 131305246: 5S ribosomal RNA [K01981]
* 131305247: 5S ribosomal RNA [K01981]
* 131305248: 5S ribosomal RNA [K01981]
* 131305249: 5S ribosomal RNA [K01981]
* 131305250: 5S ribosomal RNA [K01981]
* 131305251: 5S ribosomal RNA [K01981]
* 131305252: 5S ribosomal RNA [K01981]
* 131305253: 5S ribosomal RNA [K01981]
* 131305254: 5S ribosomal RNA [K01981]
* 131305255: 5S ribosomal RNA [K01981]
* 131305256: 5S ribosomal RNA [K01981]
* 131305257: 5S ribosomal RNA [K01981]
* 131305258: 5S ribosomal RNA [K01981]
* 131305259: 5S ribosomal RNA [K01981]
* 131305261: 5S ribosomal RNA [K01981]
* 131305262: 5S ribosomal RNA [K01981]
* 131305263: 5S ribosomal RNA [K01981]
* 131305264: 5S ribosomal RNA [K01981]
* 131305265: 5S ribosomal RNA [K01981]
* 131305266: 5S ribosomal RNA [K01981]
* 131305267: 5S ribosomal RNA [K01981]
* 131305268: 5S ribosomal RNA [K01981]
* 131305269: 5S ribosomal RNA [K01981]
* 131305270: 5S ribosomal RNA [K01981]
* 131305271: 5S ribosomal RNA [K01981]
* 131305272: 5S ribosomal RNA [K01981]
* 131305273: 5S ribosomal RNA [K01981]
* 131305274: 5S ribosomal RNA [K01981]
* 131305275: 5S ribosomal RNA [K01981]
* 131305277: 5S ribosomal RNA [K01981]
* 131305278: 5S ribosomal RNA [K01981]
* 131305279: 5S ribosomal RNA [K01981]
* 131305280: 5S ribosomal RNA [K01981]
* 131305281: 5S ribosomal RNA [K01981]
* 131305282: 5S ribosomal RNA [K01981]
* 131305283: 5S ribosomal RNA [K01981]
* 131305284: 5S ribosomal RNA [K01981]
* 131305285: 5S ribosomal RNA [K01981]
* 131305286: 5S ribosomal RNA [K01981]
* 131305287: 5S ribosomal RNA [K01981]
* 131305288: 5S ribosomal RNA [K01981]
* 131305289: 5S ribosomal RNA [K01981]
* 131305290: 5S ribosomal RNA [K01981]
* 131305291: 5S ribosomal RNA [K01981]
* 131305292: 5S ribosomal RNA [K01981]
* 131305293: 5S ribosomal RNA [K01981]
* 131305294: 5S ribosomal RNA [K01981]
* 131305295: 5S ribosomal RNA [K01981]
* 131305296: 5S ribosomal RNA [K01981]
* 131305297: 5S ribosomal RNA [K01981]
* 131305298: 5S ribosomal RNA [K01981]
* 131305299: 5S ribosomal RNA [K01981]
* 131305300: 5S ribosomal RNA [K01981]
* 131305301: 5S ribosomal RNA [K01981]
* 131305303: 5S ribosomal RNA [K01981]
* 131305304: 5S ribosomal RNA [K01981]
* 131305305: 5S ribosomal RNA [K01981]
* 131305306: 5S ribosomal RNA [K01981]
* 131305307: 5S ribosomal RNA [K01981]
* 131305308: 5S ribosomal RNA [K01981]
* 131305309: 5S ribosomal RNA [K01981]
* 131305310: 5S ribosomal RNA [K01981]
* 131305311: 5S ribosomal RNA [K01981]
* 131305312: 5S ribosomal RNA [K01981]
* 131305313: 5S ribosomal RNA [K01981]
* 131305314: 5S ribosomal RNA [K01981]
* 131305315: 5S ribosomal RNA [K01981]
* 131305316: 5S ribosomal RNA [K01981]
* 131305317: 5S ribosomal RNA [K01981]
* 131305319: 5S ribosomal RNA [K01981]
* 131305320: 5S ribosomal RNA [K01981]
* 131305321: 5S ribosomal RNA [K01981]
* 131305322: 5S ribosomal RNA [K01981]
* 131305323: 5S ribosomal RNA [K01981]
* 131305324: 5S ribosomal RNA [K01981]
* 131305325: 5S ribosomal RNA [K01981]
* 131305326: 5S ribosomal RNA [K01981]
* 131305327: 5S ribosomal RNA [K01981]
* 131305328: 5S ribosomal RNA [K01981]
* 131305329: 5S ribosomal RNA [K01981]
* 131305330: 5S ribosomal RNA [K01981]
* 131305331: 5S ribosomal RNA [K01981]
* 131305332: 5S ribosomal RNA [K01981]
* 131305333: 5S ribosomal RNA [K01981]
* 131305335: 5S ribosomal RNA [K01981]
* 131305336: 5S ribosomal RNA [K01981]
* 131305337: 5S ribosomal RNA [K01981]
* 131305338: 5S ribosomal RNA [K01981]
* 131305339: 5S ribosomal RNA [K01981]
* 131305340: 5S ribosomal RNA [K01981]
* 131305341: 5S ribosomal RNA [K01981]
* 131305342: 5S ribosomal RNA [K01981]
* 131305343: 5S ribosomal RNA [K01981]
* 131305344: 5S ribosomal RNA [K01981]
* 131305345: 5S ribosomal RNA [K01981]
* 131305346: 5S ribosomal RNA [K01981]
* 131305347: 5S ribosomal RNA [K01981]
* 131305348: 5S ribosomal RNA [K01981]
* 131305349: 5S ribosomal RNA [K01981]
* 131305351: 5S ribosomal RNA [K01981]
* 131305352: 5S ribosomal RNA [K01981]
* 131305353: 5S ribosomal RNA [K01981]
* 131305354: 5S ribosomal RNA [K01981]
* 131305355: 5S ribosomal RNA [K01981]
* 131305356: 5S ribosomal RNA [K01981]
* 131305357: 5S ribosomal RNA [K01981]
* 131305358: 5S ribosomal RNA [K01981]
* 131305359: 5S ribosomal RNA [K01981]
* 131305360: 5S ribosomal RNA [K01981]
* 131305361: 5S ribosomal RNA [K01981]
* 131305362: 5S ribosomal RNA [K01981]
* 131305363: 5S ribosomal RNA [K01981]
* 131305364: 5S ribosomal RNA [K01981]
* 131305365: 5S ribosomal RNA [K01981]
* 131305367: 5S ribosomal RNA [K01981]
* 131305368: 5S ribosomal RNA [K01981]
* 131305369: 5S ribosomal RNA [K01981]
* 131305370: 5S ribosomal RNA [K01981]
* 131305371: 5S ribosomal RNA [K01981]
* 131305372: 5S ribosomal RNA [K01981]
* 131305373: 5S ribosomal RNA [K01981]
* 131305374: 5S ribosomal RNA [K01981]
* 131305375: 5S ribosomal RNA [K01981]
* 131305376: 5S ribosomal RNA [K01981]
* 131305377: 5S ribosomal RNA [K01981]
* 131305378: 5S ribosomal RNA [K01981]
* 131305379: 5S ribosomal RNA [K01981]
* 131305380: 5S ribosomal RNA [K01981]
* 131305381: 5S ribosomal RNA [K01981]
* 131305383: 5S ribosomal RNA [K01981]
* 131305384: 5S ribosomal RNA [K01981]
* 131305385: 5S ribosomal RNA [K01981]
* 131305386: 5S ribosomal RNA [K01981]
* 131305387: 5S ribosomal RNA [K01981]
* 131305388: 5S ribosomal RNA [K01981]
* 131305389: 5S ribosomal RNA [K01981]
* 131305390: 5S ribosomal RNA [K01981]
* 131305391: 5S ribosomal RNA [K01981]
* 131305392: 5S ribosomal RNA [K01981]
* 131305393: 5S ribosomal RNA [K01981]
* 131305394: 5S ribosomal RNA [K01981]
* 131305395: 5S ribosomal RNA [K01981]
* 131305396: 5S ribosomal RNA [K01981]
* 131305397: 5S ribosomal RNA [K01981]
* 131305400: 5S ribosomal RNA [K01981]
* 131305401: 5S ribosomal RNA [K01981]
* 131305402: 5S ribosomal RNA [K01981]
* 131305403: 5S ribosomal RNA [K01981]
* 131305404: 5S ribosomal RNA [K01981]
* 131305405: 5S ribosomal RNA [K01981]
* 131305406: 5S ribosomal RNA [K01981]
* 131305407: 5S ribosomal RNA [K01981]
* 131305408: 5S ribosomal RNA [K01981]
* 131305409: 5S ribosomal RNA [K01981]
* 131305410: 5S ribosomal RNA [K01981]
* 131305411: 5S ribosomal RNA [K01981]
* 131305412: 5S ribosomal RNA [K01981]
* 131305413: 5S ribosomal RNA [K01981]
* 131305414: 5S ribosomal RNA [K01981]
* 131305416: 5S ribosomal RNA [K01981]
* 131305417: 5S ribosomal RNA [K01981]
* 131305418: 5S ribosomal RNA [K01981]
* 131305419: 5S ribosomal RNA [K01981]
* 131305420: 5S ribosomal RNA [K01981]
* 131305421: 5S ribosomal RNA [K01981]
* 131305422: 5S ribosomal RNA [K01981]
* 131305423: 5S ribosomal RNA [K01981]
* 131305424: 5S ribosomal RNA [K01981]
* 131305425: 5S ribosomal RNA [K01981]
* 131305426: 5S ribosomal RNA [K01981]
* 131305427: 5S ribosomal RNA [K01981]
* 131305428: 5S ribosomal RNA [K01981]
* 131305429: 5S ribosomal RNA [K01981]
* 131305430: 5S ribosomal RNA [K01981]
* 131305431: 5S ribosomal RNA [K01981]
* 131305432: 5S ribosomal RNA [K01981]
* 131305433: 5S ribosomal RNA [K01981]
* 131305434: 5S ribosomal RNA [K01981]
* 131305435: 5S ribosomal RNA [K01981]
* 131305436: 5S ribosomal RNA [K01981]
* 131305437: 5S ribosomal RNA [K01981]
* 131305438: 5S ribosomal RNA [K01981]
* 131305439: 5S ribosomal RNA [K01981]
* 131305440: 5S ribosomal RNA [K01981]
* 131305442: 5S ribosomal RNA [K01981]
* 131305443: 5S ribosomal RNA [K01981]
* 131305444: 5S ribosomal RNA [K01981]
* 131305445: 5S ribosomal RNA [K01981]
* 131305446: 5S ribosomal RNA [K01981]
* 131305447: 5S ribosomal RNA [K01981]
* 131305448: 5S ribosomal RNA [K01981]
* 131305449: 5S ribosomal RNA [K01981]
* 131305450: 5S ribosomal RNA [K01981]
* 131305451: 5S ribosomal RNA [K01981]
* 131305452: 5S ribosomal RNA [K01981]
* 131305453: 5S ribosomal RNA [K01981]
* 131305454: 5S ribosomal RNA [K01981]
* 131305455: 5S ribosomal RNA [K01981]
* 131305456: 5S ribosomal RNA [K01981]
* 131305458: 5S ribosomal RNA [K01981]
* 131305459: 5S ribosomal RNA [K01981]
* 131305460: 5S ribosomal RNA [K01981]
* 131305461: 5S ribosomal RNA [K01981]
* 131305462: 5S ribosomal RNA [K01981]
* 131305463: 5S ribosomal RNA [K01981]
* 131305464: 5S ribosomal RNA [K01981]
* 131305465: 5S ribosomal RNA [K01981]
* 131305466: 5S ribosomal RNA [K01981]
* 131305467: 5S ribosomal RNA [K01981]
* 131305468: 5S ribosomal RNA [K01981]
* 131305469: 5S ribosomal RNA [K01981]
* 131305470: 5S ribosomal RNA [K01981]
* 131305471: 5S ribosomal RNA [K01981]
* 131305472: 5S ribosomal RNA [K01981]
* 131305474: 5S ribosomal RNA [K01981]
* 131305475: 5S ribosomal RNA [K01981]
* 131305476: 5S ribosomal RNA [K01981]
* 131305477: 5S ribosomal RNA [K01981]
* 131305478: 5S ribosomal RNA [K01981]
* 131305479: 5S ribosomal RNA [K01981]
* 131305480: 5S ribosomal RNA [K01981]
* 131305481: 5S ribosomal RNA [K01981]
* 131305482: 5S ribosomal RNA [K01981]
* 131305483: 5S ribosomal RNA [K01981]
* 131305484: 5S ribosomal RNA [K01981]
* 131305485: 5S ribosomal RNA [K01981]
* 131305486: 5S ribosomal RNA [K01981]
* 131305487: 5S ribosomal RNA [K01981]
* 131305488: 5S ribosomal RNA [K01981]
* 131305490: 5S ribosomal RNA [K01981]
* 131305491: 5S ribosomal RNA [K01981]
* 131305492: 5S ribosomal RNA [K01981]
* 131305493: 5S ribosomal RNA [K01981]
* 131305494: 5S ribosomal RNA [K01981]
* 131305495: 5S ribosomal RNA [K01981]
* 131305496: 5S ribosomal RNA [K01981]
* 131305497: 5S ribosomal RNA [K01981]
* 131305498: 5S ribosomal RNA [K01981]
* 131305499: 5S ribosomal RNA [K01981]
* 131305500: 5S ribosomal RNA [K01981]
* 131305501: 5S ribosomal RNA [K01981]
* 131305502: 5S ribosomal RNA [K01981]
* 131305503: 5S ribosomal RNA [K01981]
* 131305504: 5S ribosomal RNA [K01981]
* 131305505: 5S ribosomal RNA [K01981]
* 131305506: 5S ribosomal RNA [K01981]
* 131305507: 5S ribosomal RNA [K01981]
* 131305508: 5S ribosomal RNA [K01981]
* 131305509: 5S ribosomal RNA [K01981]
* 131305510: 5S ribosomal RNA [K01981]
* 131305511: 5S ribosomal RNA [K01981]
* 131305512: 5S ribosomal RNA [K01981]
* 131305513: 5S ribosomal RNA [K01981]
* 131305514: 5S ribosomal RNA [K01981]
* 131305516: 5S ribosomal RNA [K01981]
* 131305517: 5S ribosomal RNA [K01981]
* 131305518: 5S ribosomal RNA [K01981]
* 131305519: 5S ribosomal RNA [K01981]
* 131305520: 5S ribosomal RNA [K01981]
* 131305521: 5S ribosomal RNA [K01981]
* 131305522: 5S ribosomal RNA [K01981]
* 131305523: 5S ribosomal RNA [K01981]
* 131305524: 5S ribosomal RNA [K01981]
* 131305525: 5S ribosomal RNA [K01981]
* 131305526: 5S ribosomal RNA [K01981]
* 131305527: 5S ribosomal RNA [K01981]
* 131305528: 5S ribosomal RNA [K01981]
* 131305529: 5S ribosomal RNA [K01981]
* 131305530: 5S ribosomal RNA [K01981]
* 131305532: 5S ribosomal RNA [K01981]
* 131305533: 5S ribosomal RNA [K01981]
* 131305534: 5S ribosomal RNA [K01981]
* 131305535: 5S ribosomal RNA [K01981]
* 131305536: 5S ribosomal RNA [K01981]
* 131305537: 5S ribosomal RNA [K01981]
* 131305538: 5S ribosomal RNA [K01981]
* 131305539: 5S ribosomal RNA [K01981]
* 131305540: 5S ribosomal RNA [K01981]
* 131305541: 5S ribosomal RNA [K01981]
* 131305542: 5S ribosomal RNA [K01981]
* 131305543: 5S ribosomal RNA [K01981]
* 131305544: 5S ribosomal RNA [K01981]
* 131305545: 5S ribosomal RNA [K01981]
* 131305546: 5S ribosomal RNA [K01981]
* 131305548: 5S ribosomal RNA [K01981]
* 131305549: 5S ribosomal RNA [K01981]
* 131305550: 5S ribosomal RNA [K01981]
* 131305551: 5S ribosomal RNA [K01981]
* 131305552: 5S ribosomal RNA [K01981]
* 131305553: 5S ribosomal RNA [K01981]
* 131305554: 5S ribosomal RNA [K01981]
* 131305555: 5S ribosomal RNA [K01981]
* 131305556: 5S ribosomal RNA [K01981]
* 131305557: 5S ribosomal RNA [K01981]
* 131305558: 5S ribosomal RNA [K01981]
* 131305559: 5S ribosomal RNA [K01981]
* 131305560: 5S ribosomal RNA [K01981]
* 131305561: 5S ribosomal RNA [K01981]
* 131305562: 5S ribosomal RNA [K01981]
* 131305564: 5S ribosomal RNA [K01981]
* 131305565: 5S ribosomal RNA [K01981]
* 131305566: 5S ribosomal RNA [K01981]
* 131305567: 5S ribosomal RNA [K01981]
* 131305568: 5S ribosomal RNA [K01981]
* 131305569: 5S ribosomal RNA [K01981]
* 131305570: 5S ribosomal RNA [K01981]
* 131305571: 5S ribosomal RNA [K01981]
* 131305572: 5S ribosomal RNA [K01981]
* 131305573: 5S ribosomal RNA [K01981]
* 131305574: 5S ribosomal RNA [K01981]
* 131305575: 5S ribosomal RNA [K01981]
* 131305576: 5S ribosomal RNA [K01981]
* 131305577: 5S ribosomal RNA [K01981]
* 131305578: 5S ribosomal RNA [K01981]
* 131305580: 5S ribosomal RNA [K01981]
* 131305581: 5S ribosomal RNA [K01981]
* 131305582: 5S ribosomal RNA [K01981]
* 131305583: 5S ribosomal RNA [K01981]
* 131305584: 5S ribosomal RNA [K01981]
* 131305585: 5S ribosomal RNA [K01981]
* 131305586: 5S ribosomal RNA [K01981]
* 131305587: 5S ribosomal RNA [K01981]
* 131305588: 5S ribosomal RNA [K01981]
* 131305589: 5S ribosomal RNA [K01981]
* 131305590: 5S ribosomal RNA [K01981]
* 131305591: 5S ribosomal RNA [K01981]
* 131305592: 5S ribosomal RNA [K01981]
* 131305593: 5S ribosomal RNA [K01981]
* 131305594: 5S ribosomal RNA [K01981]
* 131305595: 5S ribosomal RNA [K01981]
* 131305596: 5S ribosomal RNA [K01981]
* 131305597: 5S ribosomal RNA [K01981]
* 131305598: 5S ribosomal RNA [K01981]
* 131305599: 5S ribosomal RNA [K01981]
* 131305600: 5S ribosomal RNA [K01981]
* 131305601: 5S ribosomal RNA [K01981]
* 131305602: 5S ribosomal RNA [K01981]
* 131305603: 5S ribosomal RNA [K01981]
* 131305604: 5S ribosomal RNA [K01981]
* 131305605: 5S ribosomal RNA [K01981]
* 131305606: 5S ribosomal RNA [K01981]
* 131305607: 5S ribosomal RNA [K01981]
* 131305608: 5S ribosomal RNA [K01981]
* 131305609: 5S ribosomal RNA [K01981]
* 131305610: 5S ribosomal RNA [K01981]
* 131305611: 5S ribosomal RNA [K01981]
* 131305612: 5S ribosomal RNA [K01981]
* 131305613: 5S ribosomal RNA [K01981]
* 131305614: 5S ribosomal RNA [K01981]
* 131305615: 5S ribosomal RNA [K01981]
* 131305616: 5S ribosomal RNA [K01981]
* 131305617: 5S ribosomal RNA [K01981]
* 131305618: 5S ribosomal RNA [K01981]
* 131305619: 5S ribosomal RNA [K01981]
* 131305620: 5S ribosomal RNA [K01981]
* 131305621: 5S ribosomal RNA [K01981]
* 131305622: 5S ribosomal RNA [K01981]
* 131305623: 5S ribosomal RNA [K01981]
* 131305624: 5S ribosomal RNA [K01981]
* 131305626: 5S ribosomal RNA [K01981]
* 131305627: 5S ribosomal RNA [K01981]
* 131305628: 5S ribosomal RNA [K01981]
* 131305629: 5S ribosomal RNA [K01981]
* 131305630: 5S ribosomal RNA [K01981]
* 131305631: 5S ribosomal RNA [K01981]
* 131305632: 5S ribosomal RNA [K01981]
* 131305633: 5S ribosomal RNA [K01981]
* 131305634: 5S ribosomal RNA [K01981]
* 131305635: 5S ribosomal RNA [K01981]
* 131305636: 5S ribosomal RNA [K01981]
* 131305637: 5S ribosomal RNA [K01981]
* 131305638: 5S ribosomal RNA [K01981]
* 131305639: 5S ribosomal RNA [K01981]
* 131305640: 5S ribosomal RNA [K01981]
* 131305641: 5S ribosomal RNA [K01981]
* 131305642: 5S ribosomal RNA [K01981]
* 131305643: 5S ribosomal RNA [K01981]
* 131305644: 5S ribosomal RNA [K01981]
* 131305645: 5S ribosomal RNA [K01981]
* 131305646: 5S ribosomal RNA [K01981]
* 131305647: 5S ribosomal RNA [K01981]
* 131305648: 5S ribosomal RNA [K01981]
* 131305649: 5S ribosomal RNA [K01981]
* 131305650: 5S ribosomal RNA [K01981]
* 131305651: 5S ribosomal RNA [K01981]
* 131305652: 5S ribosomal RNA [K01981]
* 131305653: 5S ribosomal RNA [K01981]
* 131305654: 5S ribosomal RNA [K01981]
* 131305655: 5S ribosomal RNA [K01981]
* 131305656: 5S ribosomal RNA [K01981]
* 131305657: 5S ribosomal RNA [K01981]
* 131305658: 5S ribosomal RNA [K01981]
* 131305659: 5S ribosomal RNA [K01981]
* 131305660: 5S ribosomal RNA [K01981]
* 131305661: 5S ribosomal RNA [K01981]
* 131305662: 5S ribosomal RNA [K01981]
* 131305663: 5S ribosomal RNA [K01981]
* 131305664: 5S ribosomal RNA [K01981]
* 131305665: 5S ribosomal RNA [K01981]
* 131305666: 5S ribosomal RNA [K01981]
* 131305667: 5S ribosomal RNA [K01981]
* 131305668: 5S ribosomal RNA [K01981]
* 131305669: 5S ribosomal RNA [K01981]
* 131305670: 5S ribosomal RNA [K01981]
* 131305672: 5S ribosomal RNA [K01981]
* 131305673: 5S ribosomal RNA [K01981]
* 131305674: 5S ribosomal RNA [K01981]
* 131305675: 5S ribosomal RNA [K01981]
* 131305676: 5S ribosomal RNA [K01981]
* 131305677: 5S ribosomal RNA [K01981]
* 131305678: 5S ribosomal RNA [K01981]
* 131305679: 5S ribosomal RNA [K01981]
* 131305680: 5S ribosomal RNA [K01981]
* 131305681: 5S ribosomal RNA [K01981]
* 131305682: 5S ribosomal RNA [K01981]
* 131305683: 5S ribosomal RNA [K01981]
* 131305684: 5S ribosomal RNA [K01981]
* 131305685: 5S ribosomal RNA [K01981]
* 131305686: 5S ribosomal RNA [K01981]
* 131305688: 5S ribosomal RNA [K01981]
* 131305689: 5S ribosomal RNA [K01981]
* 131305690: 5S ribosomal RNA [K01981]
* 131305691: 5S ribosomal RNA [K01981]
* 131305692: 5S ribosomal RNA [K01981]
* 131305693: 5S ribosomal RNA [K01981]
* 131305694: 5S ribosomal RNA [K01981]
* 131305695: 5S ribosomal RNA [K01981]
* 131305696: 5S ribosomal RNA [K01981]
* 131305697: 5S ribosomal RNA [K01981]
* 131305698: 5S ribosomal RNA [K01981]
* 131305699: 5S ribosomal RNA [K01981]
* 131305700: 5S ribosomal RNA [K01981]
* 131305701: 5S ribosomal RNA [K01981]
* 131305702: 5S ribosomal RNA [K01981]
* 131305704: 5S ribosomal RNA [K01981]
* 131305705: 5S ribosomal RNA [K01981]
* 131305706: 5S ribosomal RNA [K01981]
* 131305707: 5S ribosomal RNA [K01981]
* 131305708: 5S ribosomal RNA [K01981]
* 131305709: 5S ribosomal RNA [K01981]
* 131305710: 5S ribosomal RNA [K01981]
* 131305711: 5S ribosomal RNA [K01981]
* 131305712: 5S ribosomal RNA [K01981]
* 131305713: 5S ribosomal RNA [K01981]
* 131305714: 5S ribosomal RNA [K01981]
* 131305715: 5S ribosomal RNA [K01981]
* 131305722: 5S ribosomal RNA [K01981]
* 131305728: 5S ribosomal RNA [K01981]
* 131305740: 5S ribosomal RNA [K01981]
* 131305751: 5S ribosomal RNA [K01981]
* 131305757: 5S ribosomal RNA [K01981]
* 131305763: 5S ribosomal RNA [K01981]
* 131305776: 5S ribosomal RNA [K01981]
* 131305788: 5S ribosomal RNA [K01981]
* 131305800: 5S ribosomal RNA [K01981]
* 131305812: 5S ribosomal RNA [K01981]
* 131305823: 5S ribosomal RNA [K01981]
* 131305835: 5S ribosomal RNA [K01981]
* 131305847: 5S ribosomal RNA [K01981]
* 131305856: 5S ribosomal RNA [K01981]
* 131305858: 5S ribosomal RNA [K01981]
* 131305859: 5S ribosomal RNA [K01981]
* 131305860: 5S ribosomal RNA [K01981]
* 131305861: 5S ribosomal RNA [K01981]
* 131305862: 5S ribosomal RNA [K01981]
* 131305863: 5S ribosomal RNA [K01981]
* 131305864: 5S ribosomal RNA [K01981]
* 131305865: 5S ribosomal RNA [K01981]
* 131305866: 5S ribosomal RNA [K01981]
* 131305867: 5S ribosomal RNA [K01981]
* 131305868: 5S ribosomal RNA [K01981]
* 131305869: 5S ribosomal RNA [K01981]
* 131305870: 5S ribosomal RNA [K01981]
* 131305871: 5S ribosomal RNA [K01981]
* 131305872: 5S ribosomal RNA [K01981]
* 131305874: 5S ribosomal RNA [K01981]
* 131305875: 5S ribosomal RNA [K01981]
* 131305876: 5S ribosomal RNA [K01981]
* 131305877: 5S ribosomal RNA [K01981]
* 131305878: 5S ribosomal RNA [K01981]
* 131305879: 5S ribosomal RNA [K01981]
* 131305880: 5S ribosomal RNA [K01981]
* 131305881: 5S ribosomal RNA [K01981]
* 131305882: 5S ribosomal RNA [K01981]
* 131305883: 5S ribosomal RNA [K01981]
* 131305884: 5S ribosomal RNA [K01981]
* 131305885: 5S ribosomal RNA [K01981]
* 131305886: 5S ribosomal RNA [K01981]
* 131305887: 5S ribosomal RNA [K01981]
* 131305888: 5S ribosomal RNA [K01981]
* 131305890: 5S ribosomal RNA [K01981]
* 131305891: 5S ribosomal RNA [K01981]
* 131305892: 5S ribosomal RNA [K01981]
* 131305893: 5S ribosomal RNA [K01981]
* 131305894: 5S ribosomal RNA [K01981]
* 131305895: 5S ribosomal RNA [K01981]
* 131305896: 5S ribosomal RNA [K01981]
* 131305897: 5S ribosomal RNA [K01981]
* 131305898: 5S ribosomal RNA [K01981]
* 131305899: 5S ribosomal RNA [K01981]

Name of this pathway: Ribosome - Rhododendron vialii
KEGG pathway rvl03010
Class: Genetic Information Processing > Translation
